MapMan bin: Multi-process regulation > Rop-GTPase regulatory system > guanine nucleotide dissociation inhibitor (RopGDI)
Species: Tripterygium wilfordii
Database: MapMan bin assignment (PLAZA 5.0)
Identifier: 27.4.4
Parent bin: Multi-process regulation > Rop-GTPase regulatory system

Genes assigned to this bin (5):
TWI12G0629, TWI36G1649, TWI38G0607, TWI38G2211, TWI63G1307
